Chromatin organisation > post-translational histone modification > histone acetylation > NuA4 histone acetyltransferase complex > TINTIN module > component EAF7
Oryza brachyantha, MapMan bin assignment (PLAZA 5.0)

Identifier: 12.3.1.1.3.1
Parent bin: Chromatin organisation > post-translational histone modification > histone acetylation > NuA4 histone acetyltransferase complex > TINTIN module

Genes assigned to this bin (1):
- LOC102702848 (uncharacterized LOC102702848)
